Organism: Asparagus officinalis
Source: MapMan bin assignment (PLAZA 5.0)

Polynucleotide phosphorylase (3):
evm.TU.AsparagusV1_07.3301.V1.1, evm.TU.AsparagusV1_09.1432.V1.1, evm.TU.AsparagusV1_08.711.V1.1

Exoribonuclease (1):
evm.TU.AsparagusV1_02.136.V1.1

Endoribonuclease (1):
evm.TU.AsparagusV1_05.873.V1.1

Exo-/endoribonuclease (1):
evm.TU.AsparagusV1_04.1945.V1.1

Endoribonuclease (2):
evm.TU.AsparagusV1_08.2997.V1.1, evm.TU.AsparagusV1_08.3207.V1.1

Exoribonuclease (1):
evm.TU.AsparagusV1_06.1722.V1.1

Endoribonuclease (2):
evm.TU.AsparagusV1_07.1182.V1.1, evm.TU.AsparagusV1_09.165.V1.1

Endoribonuclease (1):
evm.TU.AsparagusV1_01.2332.V1.1

Endoribonuclease (2):
evm.TU.AsparagusV1_05.2663.V1.1, evm.TU.AsparagusV1_01.304.V1.1

MapMan bin: RNA processing > organelle machinery > ribonuclease activities
Identifier: 16.11.1
Parent bin: RNA processing > organelle machinery
Child terms with annotated genes: RNA processing > organelle machinery > ribonuclease activities > polynucleotide phosphorylase (PNP) (3); RNA processing > organelle machinery > ribonuclease activities > exoribonuclease (RNase R) (1); RNA processing > organelle machinery > ribonuclease activities > endoribonuclease (RNase E) (1); RNA processing > organelle machinery > ribonuclease activities > exo-/endoribonuclease (RNase J) (1); RNA processing > organelle machinery > ribonuclease activities > endoribonuclease (CSP41) (2); RNA processing > organelle machinery > ribonuclease activities > exoribonuclease (ERIL) (1); RNA processing > organelle machinery > ribonuclease activities > endoribonuclease (MNU) (2); RNA processing > organelle machinery > ribonuclease activities > endoribonuclease (RNC3/4) (1); RNA processing > organelle machinery > ribonuclease activities > endoribonuclease (YbeY) (2)
